Organism: Prasinoderma coloniale
Source: MapMan bin assignment (PLAZA 5.0)

Arsenic (2):
PRCOL_00003651, PRCOL_00004205

MapMan bin: External stimuli response > toxic compounds
Identifier: 26.7
Parent bin: External stimuli response
Child terms with annotated genes: External stimuli response > toxic compounds > arsenic (2)
